MapMan bin: Protein biosynthesis > mRNA quality control > NGD No-Go Decay > peptidyl-tRNA hydrolase (VMS1)
Species: Brassica napus
Database: MapMan bin assignment (PLAZA 5.0)
Identifier: 17.3.3.3
Parent bin: Protein biosynthesis > mRNA quality control > NGD No-Go Decay

Genes assigned to this bin (1):
- C08p53940
